Propanoate metabolism - Allomeiothermus silvanus
KEGG pathway msv00640
Organism: Allomeiothermus silvanus (Prokaryotes > Bacteria > Deinococcota > Allomeiothermus)
Projected from a reference pathway through KEGG orthologs, so not all of it need apply to this organism.
Class: Metabolism > Carbohydrate metabolism

Propanoyl-CoA metabolism, propanoyl-CoA => succinyl-CoA (module M00741, partly present):
1) Propanoyl-CoA => (S)-Methylmalonyl-CoA. Reaction R01859. No gene is listed for this step.
2) (S)-Methylmalonyl-CoA <=> (R)-Methylmalonyl-CoA. (R)-Methylmalonyl-CoA <=> (S)-Methylmalonyl-CoA (R02765, EC 5.1.99.1). Catalysed by methylmalonyl-CoA/ethylmalonyl-CoA epimerase: Mesil_0680.
3) (R)-Methylmalonyl-CoA <=> Succinyl-CoA (R00833, EC 5.4.99.2). Catalysed by methylmalonyl-CoA mutase, N-terminal domain: Mesil_1549, Mesil_1720; methylmalonyl-CoA mutase, C-terminal domain: Mesil_1715.

Further reactions:
  Propenoyl-CoA <=> 3-Hydroxypropionyl-CoA. 3-Hydroxypropionyl-CoA <=> Propenoyl-CoA + H2O (R03045, EC 4.2.1.17). Catalysed by enoyl-CoA hydratase: Mesil_1709.
  3-Oxopropanoate => Acetyl-CoA. 3-Oxopropanoate + CoA + NAD+ <=> Acetyl-CoA + CO2 + NADH + H+ (R00705, EC 1.2.1.18, 1.2.1.27). Catalysed by malonate-semialdehyde dehydrogenase (acetylating) / methylmalonate-semialdehyde dehydrogenase: Mesil_1872.
  3-Oxopropanoate => Acetyl-CoA. 3-Oxopropanoate + CoA + NADP+ <=> Acetyl-CoA + CO2 + NADPH + H+ (R00706, EC 1.2.1.18). Catalysed by malonate-semialdehyde dehydrogenase (acetylating) / methylmalonate-semialdehyde dehydrogenase: Mesil_1872.
  Oxaloacetate + Propanoyl-CoA <=> 2-Methylcitrate. 2-Methylcitrate + CoA <=> Propanoyl-CoA + Oxaloacetate + H2O (R00931, EC 2.3.3.5). Catalysed by 2-methylcitrate synthase: Mesil_1621.
  (Z)-But-2-ene-1,2,3-tricarboxylate <=> (2S,3R)-3-Hydroxybutane-1,2,3-tricarboxylate. (2S,3R)-3-Hydroxybutane-1,2,3-tricarboxylate <=> (Z)-But-2-ene-1,2,3-tricarboxylate + H2O (R04425, EC 4.2.1.99). Catalysed by aconitate hydratase A / 2-methylisocitrate dehydratase: Mesil_2127.
  (2S,3R)-3-Hydroxybutane-1,2,3-tricarboxylate <=> Succinate. (2S,3R)-3-Hydroxybutane-1,2,3-tricarboxylate <=> Pyruvate + Succinate (R00409, EC 4.1.3.30). Catalysed by isocitrate/methylisocitrate lyase: Mesil_1009.
  Propanoyl-CoA <=> Propionyladenylate. Propionyladenylate + CoA <=> AMP + Propanoyl-CoA (R00926, EC 6.2.1.1). Catalysed by acetyl-CoA synthetase: Mesil_1441, Mesil_1587, Mesil_1588.
  Propionyladenylate <=> Propanoate. ATP + Propanoate <=> Diphosphate + Propionyladenylate (R01354, EC 6.2.1.1). Catalysed by acetyl-CoA synthetase: Mesil_1441, Mesil_1587, Mesil_1588.
  Thiamin diphosphate + 2-Oxobutanoate => 2-(alpha-Hydroxypropyl)thiamine diphosphate. 2-Oxobutanoate + Thiamin diphosphate <=> 2-(alpha-Hydroxypropyl)thiamine diphosphate + CO2 (R10996, EC 1.2.4.4). Catalysed by 2-oxoisovalerate dehydrogenase E1 component subunit alpha: Mesil_1136; 2-oxoisovalerate dehydrogenase E1 component subunit beta: Mesil_1135.
  2-(alpha-Hydroxypropyl)thiamine diphosphate + Enzyme N6-(lipoyl)lysine <=> Enzyme N6-(S-propyldihydrolipoyl)lysine + Thiamin diphosphate (R10997, EC 1.2.4.4). Catalysed by 2-oxoisovalerate dehydrogenase E1 component subunit alpha: Mesil_1136; 2-oxoisovalerate dehydrogenase E1 component subunit beta: Mesil_1135.
  Enzyme N6-(S-propyldihydrolipoyl)lysine => Enzyme N6-(dihydrolipoyl)lysine + Propanoyl-CoA. Propanoyl-CoA + Enzyme N6-(dihydrolipoyl)lysine <=> CoA + Enzyme N6-(S-propyldihydrolipoyl)lysine (R10998, EC 2.3.1.168). Catalysed by 2-oxoisovalerate dehydrogenase E2 component (dihydrolipoyl transacylase): Mesil_1134.
  Enzyme N6-(dihydrolipoyl)lysine => Enzyme N6-(lipoyl)lysine. Enzyme N6-(dihydrolipoyl)lysine + NAD+ <=> Enzyme N6-(lipoyl)lysine + NADH + H+ (R07618, EC 1.8.1.4). Catalysed by dihydrolipoyl dehydrogenase: Mesil_1132, Mesil_1945.
  Propanoate <=> Propanoyl phosphate. ATP + Propanoate <=> ADP + Propanoyl phosphate (R01353, EC 2.7.2.1). Catalysed by acetate kinase: Mesil_1981.
  Propenoyl-CoA => Propanoyl-CoA. Propanoyl-CoA + NADP+ <=> Propenoyl-CoA + NADPH + H+ (R00919, EC 1.3.1.-). Catalysed by acrylyl-CoA reductase (NADPH): Mesil_0467.
  beta-Alanine <=> 3-Oxopropanoate. beta-Alanine + 2-Oxoglutarate <=> 3-Oxopropanoate + L-Glutamate (R00908, EC 2.6.1.19). Catalysed by 4-aminobutyrate aminotransferase: Mesil_1796; 4-aminobutyrate aminotransferase / (S)-3-amino-2-methylpropionate transaminase / 5-aminovalerate transaminase: Mesil_2400, Mesil_2405.
  Acetyl-CoA => Malonyl-CoA. ATP + Acetyl-CoA + HCO3- <=> ADP + Orthophosphate + Malonyl-CoA (R00742, EC 6.4.1.2). Catalysed by acetyl-CoA carboxylase, biotin carboxylase subunit: Mesil_2028; acetyl-CoA carboxylase carboxyl transferase subunit alpha: Mesil_0194; acetyl-CoA carboxylase carboxyl transferase subunit beta: Mesil_0193; acetyl-CoA carboxylase biotin carboxyl carrier protein: Mesil_2027.
  (S)-Methylmalonate semialdehyde => Propanoyl-CoA. (S)-Methylmalonate semialdehyde + CoA + NAD+ <=> Propanoyl-CoA + CO2 + NADH + H+ (R00935, EC 1.2.1.27). Catalysed by malonate-semialdehyde dehydrogenase (acetylating) / methylmalonate-semialdehyde dehydrogenase: Mesil_1872.
  Succinate <=> Succinyl-CoA. ATP + Succinate + CoA <=> ADP + Orthophosphate + Succinyl-CoA (R00405, EC 6.2.1.5). Catalysed by succinyl-CoA synthetase alpha subunit: Mesil_2179; succinyl-CoA synthetase beta subunit: Mesil_2178.
  Glycerone phosphate => Methylglyoxal. Glycerone phosphate <=> Methylglyoxal + Orthophosphate (R01016, EC 4.2.3.3). Catalysed by methylglyoxal synthase: Mesil_1163.

Compounds on the reference map, across all species:
Acetyl-CoA; Succinate; Thiamin diphosphate; Malonyl-CoA; Succinyl-CoA; beta-Alanine; Propanoyl-CoA; 2-Oxobutanoate; Glycerone phosphate; Propanoate; (S)-Lactate; 3-Oxopropanoate; (S)-Lactaldehyde; Propanal; Acrylic acid; Methylglyoxal; Propane-1,2-diol; (S)-Methylmalonyl-CoA; Propynoate; Lactoyl-CoA; Propenoyl-CoA; 3-Hydroxypropanoate; (R)-Methylmalonyl-CoA; Methylmalonate; 2-Methylcitrate; beta-Alanyl-CoA; Propanoyl phosphate; (Z)-But-2-ene-1,2,3-tricarboxylate; (2S,3R)-3-Hydroxybutane-1,2,3-tricarboxylate; Hydroxyacetone; 3-Hydroxypropionyl-CoA; Propane-1-ol; Propionyladenylate; 2-Hydroxybutanoic acid; 3-Oxopropionyl-CoA; (S)-Methylmalonate semialdehyde; Enzyme N6-(lipoyl)lysine; Enzyme N6-(dihydrolipoyl)lysine; 2-(alpha-Hydroxypropyl)thiamine diphosphate; Enzyme N6-(S-propyldihydrolipoyl)lysine; 2-Methyl-trans-aconitate

Related pathways:
  Glycolysis / Gluconeogenesis; Citrate cycle (TCA cycle); Glycine, serine and threonine metabolism; Cysteine and methionine metabolism; Valine, leucine and isoleucine degradation; beta-Alanine metabolism; Pyruvate metabolism; C5-Branched dibasic acid metabolism; Pantothenate and CoA biosynthesis
